DNA replication in Paralcaligenes ureilyticus

Class: Genetic information processing. Proteins placed by automatic annotation (unreviewed entries).

Member: ribonucleoside-diphosphate reductase (EC 1.17.4.1). Genes: EDC26_104294 (A0A4R3M6T3), EDC26_104295 (A0A4R3MCE4)
  a 2'-deoxyribonucleoside 5'-diphosphate + [thioredoxin]-disulfide + H2O = a ribonucleoside 5'-diphosphate + [thioredoxin]-dithiol [RHEA:23252]
